Heme biosynthesis in Candidatus Tenderia electrophaga

Genome GCA_001447805.1 (Gammaproteobacteria); 12 of 14 orthologous groups present.

- GlnS, Glutamyl-tRNA synthetase (COG0008; EC 6.1.1.17): Tel_13080 (ALP53991.1, 562 aa), Tel_13085 (ALP53992.1, 467 aa), Tel_16750 (ALP54664.1, 303 aa)
  tRNA(Glu) + L-glutamate + ATP = L-glutamyl-tRNA(Glu) + AMP + diphosphate
- HemA, Glutamyl-tRNA reductase (COG0373; EC 1.2.1.70): Tel_15175 (ALP54380.1, 420 aa)
  (S)-4-amino-5-oxopentanoate + tRNA(Glu) + NADP(+) = L-glutamyl-tRNA(Glu) + NADPH + H(+)
- HemL, Glutamate-1-semialdehyde aminotransferase (COG0001; EC 5.4.3.8): Tel_08575 (ALP53206.1, 675 aa), Tel_14275 (ALP54210.1, 426 aa)
  (S)-4-amino-5-oxopentanoate = 5-aminolevulinate
- HemB, Delta-aminolevulinic acid dehydratase (porphobilinogen synthase) (COG0113; EC 4.2.1.24): Tel_02240 (ALP52053.1, 322 aa)
  2 5-aminolevulinate = porphobilinogen + 2 H2O + H(+)
- HemC, Porphobilinogen deaminase (COG0181; EC 2.5.1.61): Tel_02365 (ALP52076.1, 310 aa)
  4 porphobilinogen + H2O = hydroxymethylbilane + 4 NH4(+)
- HemD, Uroporphyrinogen-III synthase (COG1587; EC 4.2.1.75): Tel_02360 (ALP52075.1, 258 aa)
  hydroxymethylbilane = uroporphyrinogen III + H2O
- HemE, Uroporphyrinogen-III decarboxylase (COG0407; EC 4.1.1.37): Tel_14130 (ALP54184.1, 354 aa)
  uroporphyrinogen III + 4 H(+) = coproporphyrinogen III + 4 CO2
- HemF, Coproporphyrinogen III oxidase, oxygen-dependent (COG0408; EC 1.3.3.3): Tel_02805 (ALP52159.1, 306 aa)
  coproporphyrinogen III + O2 + 2 H(+) = protoporphyrinogen IX + 2 CO2 + 2 H2O
- HemN, Coproporphyrinogen III oxidase, SAM-dependent (COG0635; EC 1.3.98.3): Tel_00145 (ALP51675.1, 385 aa), Tel_10515 (ALP53534.1, 460 aa)
  coproporphyrinogen III + 2 S-adenosyl-L-methionine = protoporphyrinogen IX + 2 5'-deoxyadenosine + 2 L-methionine + 2 CO2
- HemJ, Protoporphyrinogen oxidase HemJ (COG1981; EC 1.3.99.-): Tel_13945 (ALP54147.1, 140 aa)
- HemH, Protoheme ferro-lyase (ferrochelatase) (COG0276; EC 4.99.1.1): Tel_04970 (ALP52549.1, 368 aa)
- CysG2, Siroheme synthase (precorrin-2 oxidase/ferrochelatase domain) (COG1648; EC 1.3.1.76): Tel_10045 (ALP53461.1, 463 aa)
  precorrin-2 + NAD(+) = sirohydrochlorin + NADH + 2 H(+)
Not found in this genome: FldA (COG0716), HemY (COG1232)
